FAD biosynthesis in Rhodanobacter lindaniclasticus

Class: Cofactor biosynthesis. Proteins placed by automatic annotation (unreviewed entries).

Sub-pathway: FAD from FMN
Step 1 of 1: FAD synthase (EC 2.7.7.2); riboflavin kinase (EC 2.7.1.26). Genes: B1991_13095 (A0A4S3KD83)
  FMN + ATP + H(+) = FAD + diphosphate [RHEA:17237]
  riboflavin + ATP = FMN + ADP + H(+) [RHEA:14357]
